AGORA2 Bifidobacterium longum BXY01: Glycolysis/gluconeogenesis
Organism: Bifidobacterium longum BXY01
21 reactions and 19 genes.

1. alcohol dehydrogenase (ethanol) (ALCD2x), EC 1.1.1.1, 1.1.1.71
   Ethanol + NAD+ ⇌ Acetaldehyde + H+ + NADH  (cytosol)
   Genes: Bifidobacterium_longum_BXY01__.RAST.CDS.1847

2. Aldehyde Dehydrogenase (Acetaldehyde, NAD) (ALDD2x), EC 1.2.1.3, 1.2.1.5
   Acetaldehyde + H2O + NAD+ → Acetate + 2 H+ + NADH  (cytosol)
   Genes: Bifidobacterium_longum_BXY01__.RAST.CDS.606

3. Enolase (ENO), EC 4.2.1.11
   D-Glycerate 2-phosphate ⇌ H2O + Phosphoenolpyruvate  (cytosol)
   Genes: Bifidobacterium_longum_BXY01__.RAST.CDS.732

4. Pyruvate Kinase (PYK), EC 2.7.1.40
   ADP + H+ + Phosphoenolpyruvate → ATP + Pyruvate  (cytosol)
   Genes: Bifidobacterium_longum_BXY01__.RAST.CDS.767

5. L-Lactate Dehydrogenase (LDH_L), EC 1.1.1.27
   L-lactate + NAD+ ⇌ H+ + NADH + Pyruvate  (cytosol)
   Genes: Bifidobacterium_longum_BXY01__.RAST.CDS.1386 or Bifidobacterium_longum_BXY01__.RAST.CDS.1123

6. aldose 1-epimerase (glucose), reversible (GALM1r), EC 5.1.3.3
   beta D-glucose ⇌ D-glucose  (cytosol)
   Genes: Bifidobacterium_longum_BXY01__.RAST.CDS.180

7. Hexokinase (D-Glucose:ATP) (HEX1), EC 2.7.1.1, 2.7.1.2
   ATP + D-glucose → ADP + D-Glucose 6-phosphate + H+  (cytosol)

8. alpha-D-Glucose 6-phosphate ketol-isomerase (G6PI), EC 5.3.1.9
   D-Glucose 6-phosphate ⇌ beta-D-glucose 6-phosphate  (cytosol)
   Genes: Bifidobacterium_longum_BXY01__.RAST.CDS.420

9. beta-D-Glucose 6-phosphate ketol-isomerase (G6PI3), EC 5.3.1.9
   beta-D-glucose 6-phosphate ⇌ D-Fructose 6-phosphate  (cytosol)
   Genes: Bifidobacterium_longum_BXY01__.RAST.CDS.420

10. Phosphofructokinase (PFK), EC 2.7.1.11
   ATP + D-Fructose 6-phosphate → ADP + D-Fructose 1,6-bisphosphate + H+  (cytosol)

11. Fructose-Bisphosphate Aldolase (FBA), EC 4.1.2.13
   D-Fructose 1,6-bisphosphate ⇌ Dihydroxyacetone phosphate + Glyceraldehyde 3-phosphate  (cytosol)
   Genes: Bifidobacterium_longum_BXY01__.RAST.CDS.98

12. Triose-Phosphate Isomerase (TPI), EC 5.3.1.1
   Dihydroxyacetone phosphate ⇌ Glyceraldehyde 3-phosphate  (cytosol)
   Genes: Bifidobacterium_longum_BXY01__.RAST.CDS.1125

13. Glyceraldehyde-3-Phosphate Dehydrogenase (GAPD), EC 1.2.1.12, 1.2.1.59
   Glyceraldehyde 3-phosphate + NAD+ + phosphate ⇌ 3-Phospho-D-glyceroyl phosphate + H+ + NADH  (cytosol)
   Genes: Bifidobacterium_longum_BXY01__.RAST.CDS.1305

14. Phosphoglycerate Kinase (PGK), EC 2.7.2.3
   3-Phospho-D-glycerate + ATP ⇌ 3-Phospho-D-glyceroyl phosphate + ADP  (cytosol)
   Genes: Bifidobacterium_longum_BXY01__.RAST.CDS.1126

15. Glucose-6-Phosphate Isomerase (PGI), EC 5.3.1.9
   D-Glucose 6-phosphate ⇌ D-Fructose 6-phosphate  (cytosol)
   Genes: Bifidobacterium_longum_BXY01__.RAST.CDS.420

16. Phosphoglucomutase (PGMT), EC 5.4.2.2, 5.4.2.5, 5.4.2.8
   D-Glucose 1-phosphate ⇌ D-Glucose 6-phosphate  (cytosol)
   Genes: Bifidobacterium_longum_BXY01__.RAST.CDS.752 or Bifidobacterium_longum_BXY01__.RAST.CDS.1794

17. glucose-1-phosphate adenylyltransferase (GLGC), EC 2.7.7.27
   ATP + D-Glucose 1-phosphate + H+ → ADP alpha-D-glucoside(2-) + Diphosphate  (cytosol)
   Genes: unknown gene and Bifidobacterium_longum_BXY01__.RAST.CDS.932

18. pyruvate dehydrogenase (dihydrolipoamide dehydrogenase) (PDHc), EC 1.8.1.4
   dihydrolipoamide + NAD+ → H+ + lipoamide + NADH  (cytosol)
   Genes: Bifidobacterium_longum_BXY01__.RAST.CDS.674 or Bifidobacterium_longum_BXY01__.RAST.CDS.1797

19. Phosphofructokinase (PFK_2), EC 2.7.1.11
   ATP + D-Tagatose 6-phosphate → ADP + H+ + D-Tagatose 1,6-biphosphate  (cytosol)

20. Phosphoglycerate Mutase (PGM), EC 5.4.2.1, 5.4.2.11, 5.4.2.12
   D-Glycerate 2-phosphate ⇌ 3-Phospho-D-glycerate  (cytosol)
   Genes: Bifidobacterium_longum_BXY01__.RAST.CDS.1756 or Bifidobacterium_longum_BXY01__.RAST.CDS.805

21. D-Glyceraldehyde:NAD+ Oxidoreductase Ec:1.2.1.3 (r0392)
   D-Glyceraldehyde + H2O + NAD+ ⇌ D-glycerate + 2 H+ + NADH  (cytosol)
   Genes: Bifidobacterium_longum_BXY01__.RAST.CDS.606